Organism: Aegilops tauschii
Source: MapMan bin assignment (PLAZA 5.0)

Large subunit zeta (1):
AET2Gv21047700

Large subunit beta (1):
AET6Gv21003500

Medium subunit mu (1):
AET5Gv20255900

MapMan bin: Vesicle trafficking > post-Golgi trafficking > clathrin coated vesicle (CCV) machinery > AP-5 cargo adaptor complex
Identifier: 22.3.1.6
Parent bin: Vesicle trafficking > post-Golgi trafficking > clathrin coated vesicle (CCV) machinery
Child terms with annotated genes: Vesicle trafficking > post-Golgi trafficking > clathrin coated vesicle (CCV) machinery > AP-5 cargo adaptor complex > large subunit zeta (AP5Z) (1); Vesicle trafficking > post-Golgi trafficking > clathrin coated vesicle (CCV) machinery > AP-5 cargo adaptor complex > large subunit beta (AP5B) (1); Vesicle trafficking > post-Golgi trafficking > clathrin coated vesicle (CCV) machinery > AP-5 cargo adaptor complex > medium subunit mu (AP5M) (1)
